Solute transport > porins > outer membrane porin (OEP24)
Olea europaea, MapMan bin assignment (PLAZA 5.0)

Identifier: 24.4.4
Parent bin: Solute transport > porins

Genes assigned to this bin (2):
- Oeu002842.1
- Oeu009869.1
